Organism: Parvularcula mediterranea. Proteins placed by automatic annotation (unreviewed entries).

Other members. Genes: efp (HK107_04365, A0A7Y3RL66)

Pathway: polypeptide chain elongation (protein biosynthesis) in Parvularcula mediterranea.
